Pathway: Novobiocin biosynthesis - Klebsiella pasteurii
KEGG pathway kpas00401
Organism: Klebsiella pasteurii (Prokaryotes > Bacteria > Enterobacteria > Klebsiella)
The steps and any description are KEGG's general ones. This genome's genes are matched to them by orthology.
Class: Metabolism > Biosynthesis of other secondary metabolites

Reactions:
L-Tyrosine <=> 3-(4-Hydroxyphenyl)pyruvate. L-Tyrosine + 2-Oxoglutarate <=> 3-(4-Hydroxyphenyl)pyruvate + L-Glutamate (R00734, EC 2.6.1.1, 2.6.1.57, 2.6.1.9). Catalysed by aspartate aminotransferase: LUW96_17050; aspartate aminotransferase: LUW96_16830; histidinol-phosphate aminotransferase: hisC (LUW96_25590); aromatic-amino-acid transaminase: tyrB (LUW96_08460).
Prephenate => 3-(4-Hydroxyphenyl)pyruvate. Prephenate + NAD+ <=> 3-(4-Hydroxyphenyl)pyruvate + CO2 + NADH + H+ (R01728, EC 1.3.1.12). Catalysed by chorismate mutase / prephenate dehydrogenase: tyrA (LUW96_00065).
